Pathway: Novobiocin biosynthesis - Pelolinea submarina
KEGG pathway psub00401
Organism: Pelolinea submarina (Prokaryotes > Bacteria > Chloroflexota > Pelolinea)
The steps and any description are KEGG's general ones. This genome's genes are matched to them by orthology.
Class: Metabolism > Biosynthesis of other secondary metabolites

[Reactions]
  L-Tyrosine <=> 3-(4-Hydroxyphenyl)pyruvate. L-Tyrosine + 2-Oxoglutarate <=> 3-(4-Hydroxyphenyl)pyruvate + L-Glutamate (R00734, EC 2.6.1.1, 2.6.1.9). Catalysed by aspartate aminotransferase: Pelsub_P1216; histidinol-phosphate aminotransferase: Pelsub_P0739, Pelsub_P1976.
  Prephenate => 3-(4-Hydroxyphenyl)pyruvate. Prephenate + NAD+ <=> 3-(4-Hydroxyphenyl)pyruvate + CO2 + NADH + H+ (R01728, EC 1.3.1.12). Catalysed by prephenate dehydrogenase: Pelsub_P0719, Pelsub_P1220.
